Gut microbiome atlas model msp_1636: Tryptophan metabolism
Organism: unclassified Prevotella (metagenomic species pangenome msp_1636)
5 reactions.
The model file names no subsystems; reactions are grouped by the subsystem or pathway that their identifiers have in BiGG, VMH, KEGG or MetaCyc, so a group may be only a fragment of its pathway.

reaction | equation | compartment | EC | gene rule | PMID
rxn00473: L-Tryotophan indole-lyase (deaminating) | H2O + L-Tryptophan -> NH3 + Pyruvate + indol | cytosol | 4.1.99.1 | - | -
rxn01937: Indole-3-acetaldehyde:NAD+ oxidoreductase | H2O + NAD + Indoleacetaldehyde -> NADH + 2 H+ + Indoleacetate | cytosol | 1.2.1.3 | - | -
rxn02219: 3-Indoleacetonitrile aminohydrolase | 2 H2O + 3-Indoleacetonitrile <-> NH3 + Indoleacetate | cytosol | 3.5.5.1 | - | -
rxn02222: Indole-3-acetamide amidohydrolase | H2O + Indole-3-acetamide -> NH3 + Indoleacetate | cytosol | 3.5.1.4 | - | -
rxn03354: 5-Hydroxyindoleacetaldehyde:NAD+ oxidoreductase | H2O + NAD + 5-Hydroxyindoleacetaldehyde -> NADH + 2 H+ + 5-Hydroxyindoleacetate | cytosol | 1.2.1.3 | - | -